MapMan bin: Protein modification > cysteine disulfide formation > mitochondrion > disulfide carrier protein (MIA40)
Species: Lolium perenne
Database: MapMan bin assignment (PLAZA 5.0)
Identifier: 18.12.3.2
Parent bin: Protein modification > cysteine disulfide formation > mitochondrion

Genes assigned to this bin (2):
- V3.Lp_chr2_0G18200
- V3.Lp_chr2_0G18188
